Organism: Tardiphaga robiniae 581, genome GCF_014189415.1 (Alphaproteobacteria); 10 of 11 orthologous groups of one pathway present.

- IlvA, Threonine deaminase (COG1171; EC 4.3.1.19): HB776_RS05990 (WP_184516047.1, 505 aa), HB776_RS14560 (WP_184518831.1, 328 aa)
  L-threonine = 2-oxobutanoate + NH4(+)
- IlvB, Acetolactate synthase large subunit (COG0028; EC 2.2.1.6): HB776_RS00775 (WP_089268028.1, 513 aa), HB776_RS02770 (WP_149532910.1, 592 aa), HB776_RS04775 (WP_184515630.1, 579 aa), HB776_RS13895 (WP_184518595.1, 541 aa), HB776_RS15045 (WP_184518989.1, 542 aa), HB776_RS16675 (WP_184511613.1, 553 aa), HB776_RS17475 (WP_244628286.1, 543 aa), HB776_RS17990 (WP_184511792.1, 542 aa), HB776_RS19090 (WP_184511939.1, 565 aa), HB776_RS19930 (WP_184512039.1, 563 aa), HB776_RS29630 (WP_184513720.1, 198 aa), HB776_RS31345 (WP_244628415.1, 543 aa)
  2 pyruvate + H(+) = (2S)-2-acetolactate + CO2
- IlvH, Acetolactate synthase small subunit (COG0440; EC 2.2.1.6): HB776_RS02775 (WP_068738461.1, 180 aa)
  2 pyruvate + H(+) = (2S)-2-acetolactate + CO2
- IlvC, Ketol-acid reductoisomerase (COG0059; EC 1.1.1.86): HB776_RS02790 (WP_089267877.1, 339 aa)
  (1) (2R)-2,3-dihydroxy-3-methylbutanoate + NADP(+) = (2S)-2-acetolactate + NADPH + H(+). (2) (2R,3R)-2,3-dihydroxy-3-methylpentanoate + NADP(+) = (S)-2-ethyl-2-hydroxy-3-oxobutanoate + NADPH + H(+)
- IlvD, Dihydroxyacid dehydratase (COG0129; EC 4.2.1.9): HB776_RS03930 (WP_184515357.1, 568 aa), HB776_RS05300 (WP_184515794.1, 612 aa), HB776_RS06875 (WP_184516291.1, 226 aa), HB776_RS19135 (WP_184511946.1, 579 aa), HB776_RS21940 (WP_184512261.1, 564 aa), HB776_RS26695 (WP_089266852.1, 622 aa)
  (2R)-2,3-dihydroxy-3-methylbutanoate = 3-methyl-2-oxobutanoate + H2O
- LeuA, Isopropylmalate synthase (COG0119; EC 2.3.3.13): HB776_RS02875 (WP_068738420.1, 526 aa), HB776_RS08290 (WP_184516781.1, 298 aa)
  3-methyl-2-oxobutanoate + acetyl-CoA + H2O = (2S)-2-isopropylmalate + CoA + H(+)
- LeuC, 3-isopropylmalate dehydratase large subunit (COG0065; EC 4.2.1.33): HB776_RS24935 (WP_184512646.1, 471 aa)
  (2R,3S)-3-isopropylmalate = (2S)-2-isopropylmalate
- LeuD, 3-isopropylmalate dehydratase small subunit (COG0066; EC 4.2.1.33): HB776_RS24970 (WP_089266479.1, 201 aa)
  (2R,3S)-3-isopropylmalate = (2S)-2-isopropylmalate
- IlvE, Branched-chain amino acid aminotransferase (COG0115; EC 2.6.1.42): HB776_RS07960 (WP_089264306.1, 285 aa), HB776_RS29905 (WP_184513798.1, 370 aa)
  L-leucine + 2-oxoglutarate = 4-methyl-2-oxopentanoate + L-glutamate
- AspB, Alanine aminotransferase (COG0436; EC 2.6.1.2): HB776_RS05085 (WP_184515718.1, 384 aa), HB776_RS08615 (WP_092143358.1, 406 aa), HB776_RS08910 (WP_184516961.1, 400 aa), HB776_RS23940 (WP_184512494.1, 409 aa), HB776_RS30185 (WP_068731379.1, 400 aa)
  L-alanine + 2-oxoglutarate = pyruvate + L-glutamate
Not found in this genome: TyrB (COG1448)

Pathway or system: Isoleucine, leucine, valine biosynthesis.
